S-adenosylmethioninamine biosynthesis in Pantoea coffeiphila

Class: Amine and polyamine biosynthesis. Proteins placed by automatic annotation (unreviewed entries).

Sub-pathway: S-adenosylmethioninamine from S-adenosyl-L-methionine
Step 1 of 1: adenosylmethionine decarboxylase (EC 4.1.1.50). Genes: speD (CQW29_24740, A0A2S9I4J9)
  S-adenosyl-L-methionine + H(+) = S-adenosyl 3-(methylsulfanyl)propylamine + CO2 [RHEA:15981]
